GMP biosynthesis via salvage pathway in Desulfovibrio ferrophilus

Class: Purine metabolism. Proteins placed by automatic annotation (unreviewed entries).

Other members. Genes: DFE_0299 (A0A2Z6AV04)
